A KEGG organism pathway
Organism: Bacteriovorax sp. As-1
Derived from the reference map by orthology, which does not show that the pathway is active here.
Only part of this genome's gene assignments is listed here.

Reactions:
- 3,4-Dihydroxy-L-phenylalanine => 4,5-seco-Dopa. 3,4-Dihydroxy-L-phenylalanine + Oxygen <=> 4,5-seco-Dopa (R08836, EC 1.13.11.-). Catalysed by 4,5-DOPA dioxygenase extradiol: ygiD (ACN20O_09290).

This pathway is Betalain biosynthesis - Bacteriovorax sp. As-1.
KEGG pathway bavx00965
Class: Metabolism > Biosynthesis of other secondary metabolites

Betalains are water-soluble nitrogen-containing pigments that are present in plants belonging to the order Caryophyllales (such as cactus and amaranth families) and in higher fungi. They contain betalamic acid as the chromophore and are classified into two types: betacyanins and betaxanthins. Betacyanins contain a cyclo-DOPA residue and exhibit red/violet coloration, while betaxanthins contain different amino acids or amino side chains and exhibit a yellow/orange coloration. The condensation of betalamic acid with amino acids (including cyclo-DOPA or amines) in plants is a spontaneous reaction, not an enzyme-catalyzed reaction.
